AGORA2 Clostridium acetobutylicum ATCC 824: Glutathione metabolism
Organism: Clostridium acetobutylicum ATCC 824
3 reactions and 5 genes.

1. Alanyl Aminopeptidase (Cys-Gly), EC 3.4.11.1, 3.4.11.2, 3.4.11.23, 3.4.13.-, 3.4.13.18
   L-cysteinylglycine + Water => L-cysteine + Glycine  (cytosol)
   Genes: g.602.peg.2925 or (g.602.peg.1406 or g.602.peg.2996)

2. Gamma-Glutamylcysteine Synthetase, EC 6.3.2.2
   ATP + L-cysteine + L-glutamate => ADP + gamma-L-Glutamyl-L-cysteine + proton + hydrogenphosphate  (cytosol)
   Genes: g.602.peg.268

3. Glutathione Synthetase, EC 6.3.2.3
   ATP + gamma-L-Glutamyl-L-cysteine + Glycine => ADP + Reduced glutathione + proton + hydrogenphosphate  (cytosol)
   Genes: g.602.peg.406